# Slc34a2
Organism: Mus musculus (translated from human by orthology)
Evidence: text mining, prediction, high-throughput screens or automatic expansion of pathway diagrams; not curated as such by hand
Identifier: Q9DBP0
Protein name: Sodium-dependent phosphate transport protein 2B

Text-mined or predicted regulation:
1. Esr1 (Estrogen receptor) induces transcription of Slc34a2 [ENCODE-proximal, ExTRI; PMID 19898264]
2. Nr1i2 (Nuclear receptor subfamily 1 group I member 2) induces transcription of Slc34a2 [GEREDB; PMID 19898264]
3. Transcription factors without a cited paper, each regulates transcription of Slc34a2: Cebpa, Ctcf, Egr1, Foxa1, Mitf, Stat1 [PAZAR, DoRothEA confidence D]; Smad4 [ReMap, DoRothEA confidence D]; Tfap2c [ARACNe-GTEx, PAZAR, DoRothEA confidence D]